Clusters of the STRING functional association network
Organism: Leptospira santarosai serovar Shermani str. LT 821

Ribosome: rpoA, rpsD, rpsK, rpsM, rpmJ, infA, secY, rplO, rpmD, rpsE, rplR, rplF, rpsH, rplE, rplX, rplN, rpsQ, rpmC, rplP, rpsC, rplV, rpsS, rplB, rplW, rplD, rplC, rpsJ, tuf, LSS_RS15000, rpsT, rpsO, rpmF, rplT, rpmI, infC, rpmA, rplU, fusA, LSS_RS03925, rpmG, map, rplS, rpsU, rpsB, LSS_15121, rpsI, rplM, rpsF, rpsR, rplI, rpmE, rpsG, rpsL, rplL, rplJ, rplA, rplK, rplY, rpmB
Mixed, incl. Lytic transglycosylase activity: LSS_06949, LSS_RS13340, LSS_RS13335, LSS_06964, mltG
Mixed, incl. Polyprenyl synthetase, and DNA catabolic process: LSS_RS14800, LSS_RS10845, LSS_RS10850, truA, LSS_RS10860, LSS_RS10865, LSS_RS07715, LSS_RS03610, LSS_RS03605, LSS_RS22005, LSS_RS03595, LSS_RS03590, LSS_15716, LSS_RS17690, xseB, xseA, LSS_RS07180, LSS_RS07185, LSS_RS07190, LSS_21155
Mixed, incl. Polyprenyl synthetase, and DNA catabolic process: LSS_RS14800, LSS_RS07715, LSS_RS03610, LSS_RS03605, LSS_RS22005, LSS_RS03595, LSS_RS03590, LSS_15716, LSS_RS17690, xseB, xseA, LSS_RS07180, LSS_RS07185, LSS_RS07190, LSS_21155
Mixed, incl. Polyprenyl synthetase, and RNA-binding S4 domain: LSS_RS14800, LSS_RS22005, LSS_RS03595, LSS_RS03590, LSS_15716, LSS_21155
DNA catabolic process, and AI-2E family transporter: xseB, xseA, LSS_RS07180, LSS_RS07185, LSS_RS07190
Ribosome: rpoA, rpsD, rpsK, rpsM, rpmJ, infA, secY, rplO, rpmD, rpsE, rplR, rplF, rpsH, rplE, rplX, rplN, rpsQ, rpmC, rplP, rpsC, rplV, rpsS, rplB, rplW, rplD, rplC, rpsJ, tuf, LSS_RS15000, rpsT, rpsO, rpmF, rplT, rpmI, rpmA, rplU, rpmG, rplS, rpsU, rpsB, rpsI, rplM, rpsF, rpsR, rplI, rpmE, rpsG, rpsL, rplL, rplJ, rplA, rplK, rplY, rpmB
Mixed, incl. tRNA pseudouridine synthesis, and Signal: LSS_RS10845, LSS_RS10850, truA, LSS_RS10860, LSS_RS10865
Ribosome: rpoA, rpsD, rpsK, rpsM, rpmJ, infA, secY, rplO, rpmD, rpsE, rplR, rplF, rpsH, rplE, rplX, rplN, rpsQ, rpmC, rplP, rpsC, rplV, rpsS, rplB, rplW, rplD, rplC, rpsJ, rpsO, rpmF, rplT, rpmI, rpmA, rplU, rpmG, rplS, rpsB, rpsI, rplM, rpsF, rpsR, rplI, rpsG, rpsL, rplL, rplJ, rplA, rplK, rplY, rpmB
Structural constituent of ribosome: rpoA, rpsD, rpsK, rpsM, rpmJ, secY, rplO, rpmD, rpsE, rplR, rplF, rplE, rplX, rplN, rpsQ, rpmC, rplP, rpsC, rplV, rplB, rplW, rplD, rplC, rpsJ, rpsO, rpsB, rpsI, rplM, rpsG, rpsL
Mostly uncharacterized, incl. Cell outer membrane, and PPM-type phosphatase-like domain: LSS_RS05590, LSS_RS05555, LSS_RS05070, omp85, LSS_RS02840, LSS_RS02850, LSS_RS02975, LSS_RS03005, LSS_RS03025, LSS_RS00590, LSS_RS01150, LSS_RS04130, LSS_RS16540, LSS_RS13765, LSS_RS13210, LSS_RS17870, LSS_RS17850, LSS_RS01840, LSS_RS01785, LSS_RS01695, LSS_RS01690, LSS_RS18475, LSS_RS18430, LSS_RS07215, lsa33, LSS_RS09945, LSS_RS09950, LSS_RS10090, LSS_RS10095, LSS_RS16180, LSS_RS16060, LSS_RS15950, LSS_RS06750, LSS_RS06445, LSS_RS06530, LSS_RS07995, LSS_RS08875, LSS_RS09210, LSS_RS09090, LSS_RS11815, LSS_RS00315, LSS_RS13040, LSS_RS08435, LSS_RS12295, LSS_RS17615, LSS_RS02410, LSS_RS02415, greA, LSS_RS18770, LSS_RS10655, LSS_RS09400, LSS_RS14160, LSS_RS14125, LSS_RS13830, LSS_RS00305, LSS_RS21580, LSS_RS13865
Mixed, incl. Cell outer membrane, and PPM-type phosphatase-like domain: LSS_RS05590, LSS_RS05555, LSS_RS05070, omp85, LSS_RS00590, LSS_RS01150, LSS_RS04130, LSS_RS16540, LSS_RS13765, LSS_RS13210, LSS_RS17870, LSS_RS01840, LSS_RS01785, LSS_RS01695, LSS_RS01690, LSS_RS18475, LSS_RS18430, LSS_RS07215, LSS_RS09945, LSS_RS09950, LSS_RS16180, LSS_RS15950, LSS_RS06750, LSS_RS06445, LSS_RS06530, LSS_RS07995, LSS_RS09210, LSS_RS09090, LSS_RS11815, LSS_RS00315, LSS_RS13040, LSS_RS08435, LSS_RS12295, LSS_RS17615, LSS_RS02410, LSS_RS02415, greA, LSS_RS09400, LSS_RS14160, LSS_RS13830, LSS_RS00305, LSS_RS21580, LSS_RS13865
Mixed, incl. Cell outer membrane, and PPM-type phosphatase-like domain: LSS_RS05590, LSS_RS05555, LSS_RS05070, LSS_RS00590, LSS_RS04130, LSS_RS16540, LSS_RS13210, LSS_RS17870, LSS_RS01840, LSS_RS01785, LSS_RS01695, LSS_RS01690, LSS_RS18430, LSS_RS07215, LSS_RS09945, LSS_RS09950, LSS_RS16180, LSS_RS15950, LSS_RS06445, LSS_RS06530, LSS_RS09210, LSS_RS09090, LSS_RS11815, LSS_RS00315, omp85, LSS_RS13040, LSS_RS08435, LSS_RS02410, LSS_RS02415, greA, LSS_RS09400, LSS_RS14160, LSS_RS13830, LSS_RS00305, LSS_RS21580, LSS_RS13865
Mixed, incl. Sigma factor PP2C-like phosphatases, and Outer membrane efflux protein: LSS_RS05590, LSS_RS05555, LSS_RS05070, LSS_RS00590, LSS_RS04130, LSS_RS16540, LSS_RS13210, LSS_RS17870, LSS_RS01695, LSS_RS01690, LSS_RS07215, LSS_RS15950, LSS_RS06530, LSS_RS09210, LSS_RS09090, LSS_RS11815, LSS_RS00315, LSS_RS13040, LSS_RS08435, LSS_RS09400, LSS_RS14160, LSS_RS00305, LSS_RS21580, LSS_RS13865
Mixed, incl. Lipid transport, and O-Antigen ligase: LSS_RS05070, LSS_RS04130, LSS_RS07215, LSS_RS15950, LSS_RS06530, LSS_RS09210, LSS_RS09090, LSS_RS11815, LSS_RS08435, LSS_RS09400
Mixed, incl. Response to organic substance, and Long-chain fatty acid transporter activity: LSS_RS07215, LSS_RS06530, LSS_RS09210, LSS_RS11815, LSS_RS09400
rRNA-binding: rpsD, rpsM, secY, rplO, rpmD, rplR, rplF, rplE, rplX, rplN, rpsQ, rpmC, rplP, rplV, rplB, rplW, rplD, rplC
rRNA-binding: rplX, rpsQ, rpmC, rplP, rplV, rplB, rplW, rplD, rplC
Mixed, incl. HAMP domain, and ATPase, dynein-related, AAA domain: LSS_RS05590, LSS_RS05555, LSS_RS00590, LSS_RS16540, LSS_RS13210, LSS_RS17870, LSS_RS01695, LSS_RS01690, LSS_RS00315, LSS_RS13040, LSS_RS00305
Mixed, incl. ATPase, dynein-related, AAA domain, and HAMP domain: LSS_RS05590, LSS_RS16540, LSS_RS13210, LSS_RS17870, LSS_RS00315, LSS_RS00305
Mixed, incl. Tetratricopeptide repeat 2, and Membrane assembly: LSS_RS01840, LSS_RS01785, LSS_RS18430, LSS_RS09945, LSS_RS09950, LSS_RS16180, LSS_RS06445, omp85, LSS_RS02410, LSS_RS02415, greA, LSS_RS13830
Mixed, incl. Enzyme binding, and Immunoglobulin E-set: LSS_RS01840, LSS_RS09945, LSS_RS09950, greA, LSS_RS13830
Mixed, incl. Calcineurin-like phosphoesterase, and Alginate export: omp85, LSS_RS18475, LSS_RS06750, LSS_RS07995, LSS_RS17615
Mostly uncharacterized, incl. AAA domain, and Cupredoxin: LSS_RS02840, LSS_RS02850, LSS_RS02975, LSS_RS03005, LSS_RS03025, LSS_RS10090, LSS_RS10095, LSS_RS16060, LSS_RS08875, LSS_RS18770, LSS_RS10655
Mixed, incl. AAA domain, and Cupredoxin: LSS_RS02840, LSS_RS02850, LSS_RS10090, LSS_RS10095, LSS_RS18770, LSS_RS10655
Calcium ion binding, and Biotin synthase activity: LSS_RS14500, LSS_RS02595, LSS_RS08670, LSS_RS04780, LSS_RS04495
Phospholipid transport, and STAS domain: mce, LSS_RS07260, LSS_RS07265, LSS_RS07270, LSS_RS15590
Mixed, incl. Alpha/Beta hydrolase fold, and Tetratricopeptide repeats: LSS_RS14590, LSS_RS04905, LSS_RS10840, LSS_RS02710, LSS_RS03320, LSS_RS00615, LSS_RS00790, LSS_RS01290, LSS_RS03900, LSS_RS04315, LSS_RS13430, LSS_RS13305, LSS_RS18160, LSS_RS17385, LSS_RS17300, LSS_RS09780, LSS_RS09975, LSS_RS15910, LSS_RS06315, LSS_RS08020, LSS_RS08055, LSS_RS08205, LSS_RS08680, LSS_RS01975, LSS_RS01980, LSS_RS01985, LSS_RS04675, LSS_RS04680, LSS_RS00160, LSS_RS00290, LSS_RS00360, LSS_RS00390, LSS_RS00395, LSS_RS09650, LSS_RS04425, LSS_RS12250, LSS_RS17695, LSS_RS06130, LSS_RS05865, LSS_RS06570, LSS_RS06575, LSS_RS06620, LSS_RS18320, LSS_RS01890, LSS_RS16290
Mixed, incl. Alpha/Beta hydrolase fold, and Chloroalkane and chloroalkene degradation: LSS_RS14590, LSS_RS04905, LSS_RS10840, LSS_RS02710, LSS_RS03320, LSS_RS00615, LSS_RS00790, LSS_RS01290, LSS_RS03900, LSS_RS04315, LSS_RS13430, LSS_RS13305, LSS_RS17385, LSS_RS17300, LSS_RS09780, LSS_RS09975, LSS_RS15910, LSS_RS08020, LSS_RS08205, LSS_RS00160, LSS_RS00290, LSS_RS00360, LSS_RS00390, LSS_RS00395, LSS_RS09650, LSS_RS04425, LSS_RS12250, LSS_RS17695, LSS_RS06130, LSS_RS05865, LSS_RS06570, LSS_RS06575, LSS_RS18320, LSS_RS01890, LSS_RS16290
Mixed, incl. Alpha/Beta hydrolase fold, and Chloroalkane and chloroalkene degradation: LSS_RS14590, LSS_RS04905, LSS_RS10840, LSS_RS02710, LSS_RS03320, LSS_RS00615, LSS_RS00790, LSS_RS01290, LSS_RS04315, LSS_RS13305, LSS_RS17385, LSS_RS17300, LSS_RS09780, LSS_RS09975, LSS_RS15910, LSS_RS08020, LSS_RS08205, LSS_RS00160, LSS_RS00290, LSS_RS00360, LSS_RS09650, LSS_RS04425, LSS_RS12250, LSS_RS17695, LSS_RS05865, LSS_RS06570, LSS_RS06575, LSS_RS18320, LSS_RS01890, LSS_RS16290
Mostly uncharacterized, incl. PGAP1-like protein, and WD40/YVTN repeat-like-containing domain superfamily: LSS_RS14590, LSS_RS04905, LSS_RS10840, LSS_RS02710, LSS_RS00615, LSS_RS00790, LSS_RS01290, LSS_RS04315, LSS_RS13305, LSS_RS17300, LSS_RS09780, LSS_RS15910, LSS_RS08020, LSS_RS08205, LSS_RS00160, LSS_RS00290, LSS_RS12250, LSS_RS17695, LSS_RS05865, LSS_RS06570, LSS_RS06575, LSS_RS18320, LSS_RS01890, LSS_RS16290
Mostly uncharacterized, incl. PGAP1-like protein, and Sel1-like repeat: LSS_RS10840, LSS_RS02710, LSS_RS00615, LSS_RS01290, LSS_RS04315, LSS_RS13305, LSS_RS17300, LSS_RS09780, LSS_RS15910, LSS_RS08205, LSS_RS00160, LSS_RS00290, LSS_RS12250, LSS_RS05865, LSS_RS06570, LSS_RS06575, LSS_RS16290
Mixed, incl. PGAP1-like protein, and Regulation of transport: LSS_RS10840, LSS_RS00615, LSS_RS01290, LSS_RS04315, LSS_RS17300, LSS_RS09780, LSS_RS15910, LSS_RS00290, LSS_RS05865, LSS_RS06570, LSS_RS06575
Mixed, incl. PGAP1-like protein, and Regulation of transport: LSS_RS00615, LSS_RS04315, LSS_RS09780, LSS_RS15910, LSS_RS00290, LSS_RS06575
Mixed, incl. STAS domain, and Alpha/Beta hydrolase fold: LSS_RS03900, LSS_RS13430, LSS_RS00390, LSS_RS00395, LSS_RS06130
Large ribosomal subunit, and tRNA-binding: rpsD, rpsM, rplO, rpmD, rplR, rplF, rplE, rplN
Mixed, incl. 6-hydroxymethylpterin diphosphokinase MptE-like, and Von Willebrand factor A-like domain superfamily: LSS_RS18160, LSS_RS08055, LSS_RS08680, LSS_RS04675, LSS_RS04680
Biotin-lipoyl like, and Multidrug efflux transporter AcrB TolC docking domain, DN/DC subdomains: LSS_RS15415, LSS_RS15420, LSS_RS15425, LSS_RS15430, LSS_RS15435
Mixed, incl. Heme transport, and Cytochrome C assembly protein: LSS_RS14045, LSS_RS14040, LSS_RS14030, ccsA, LSS_RS14020
Mixed, incl. Import across plasma membrane, and 4Fe-4S ferredoxin, iron-sulphur binding, conserved site: LSS_RS03995, LSS_RS04000, LSS_RS04005, LSS_RS04010, LSS_RS04025
